Organism: Thermomonas brevis KACC 16975, genome GCF_014395425.1 (Gammaproteobacteria); 9 of 11 orthologous groups of one pathway present.

- IlvA, Threonine deaminase (COG1171; EC 4.3.1.19): H9L17_RS06425 (WP_187571505.1, 367 aa), H9L17_RS08035 (WP_187568967.1, 325 aa)
- IlvB, Acetolactate synthase large subunit (COG0028; EC 2.2.1.6): H9L17_RS02230 (WP_187570754.1, 552 aa), H9L17_RS06415 (WP_187571503.1, 579 aa)
- IlvC, Ketol-acid reductoisomerase (COG0059; EC 1.1.1.86): H9L17_RS06410 (WP_187571502.1, 335 aa)
- IlvD, Dihydroxyacid dehydratase (COG0129; EC 4.2.1.9): H9L17_RS06405 (WP_187571501.1, 613 aa), H9L17_RS14525 (WP_187570129.1, 610 aa)
- LeuA, Isopropylmalate synthase (COG0119; EC 2.3.3.13): H9L17_RS06430 (WP_187571506.1, 522 aa), H9L17_RS14845 (WP_187571993.1, 297 aa)
- LeuC, 3-isopropylmalate dehydratase large subunit (COG0065; EC 4.2.1.33): H9L17_RS06450 (WP_187571510.1, 473 aa)
- LeuD, 3-isopropylmalate dehydratase small subunit (COG0066; EC 4.2.1.33): H9L17_RS06445 (WP_187571509.1, 214 aa)
- IlvE, Branched-chain amino acid aminotransferase (COG0115; EC 2.6.1.42): H9L17_RS04370 (WP_187571139.1, 272 aa), H9L17_RS11425 (WP_187569568.1, 366 aa)
- AspB, Alanine aminotransferase (COG0436; EC 2.6.1.2): H9L17_RS01700 (WP_187571817.1, 382 aa), H9L17_RS11330 (WP_187569550.1, 419 aa), H9L17_RS12270 (WP_187569717.1, 400 aa)
Not found in this genome: IlvH (COG0440), TyrB (COG1448)

Pathway or system: Isoleucine, leucine, valine biosynthesis.
